Protein translocation > nucleus > nucleocytoplasmic transport > cargo receptor activities > transport karyopherin (XPO5)
Glycine max, MapMan bin assignment (PLAZA 5.0)

Identifier: 23.5.1.2.13
Parent bin: Protein translocation > nucleus > nucleocytoplasmic transport > cargo receptor activities

Genes assigned to this bin (2):
- LOC100789688 (protein HASTY 1)
- LOC100790207 (protein HASTY 1)
